Glycolysis in Billgrantia endophytica

Class: Carbohydrate degradation. Proteins placed by automatic annotation (unreviewed entries).

Sub-pathway: D-glyceraldehyde 3-phosphate and glycerone phosphate from D-glucose
Step 2 of 4: glucose-6-phosphate isomerase (EC 5.3.1.9). Genes: pgi (C1H69_22645, A0A2N7TUX3), pgi (C1H69_15925, A0A2N7U053)
  alpha-D-glucose 6-phosphate = beta-D-fructose 6-phosphate [RHEA:11816]
Step 3 of 4: diphosphate--fructose-6-phosphate 1-phosphotransferase (EC 2.7.1.90). Genes: pfp (C1H69_04285, A0A2N7U915)
  beta-D-fructose 6-phosphate + diphosphate = beta-D-fructose 1,6-bisphosphate + phosphate + H(+) [RHEA:13613]
Step 4 of 4: fructose-bisphosphate aldolase (EC 4.1.2.13). Genes: fba (C1H69_03735, A0A2N7U9K8)
  beta-D-fructose 1,6-bisphosphate = D-glyceraldehyde 3-phosphate + dihydroxyacetone phosphate [RHEA:14729]

Sub-pathway: D-glyceraldehyde 3-phosphate from glycerone phosphate
Step 1 of 1: triose-phosphate isomerase (EC 5.3.1.1). Genes: tpiA (C1H69_08410, A0A2N7U690)
  D-glyceraldehyde 3-phosphate = dihydroxyacetone phosphate [RHEA:18585]

Sub-pathway: pyruvate from D-glyceraldehyde 3-phosphate
Step 2 of 5: phosphoglycerate kinase (EC 2.7.2.3). Genes: pgk (C1H69_03740, A0A2N7U9M0)
  (2R)-3-phosphoglycerate + ATP = (2R)-3-phospho-glyceroyl phosphate + ADP [RHEA:14801]
Step 3 of 5: phosphoglycerate mutase (2,3-diphosphoglycerate-dependent) (EC 5.4.2.11); phosphoglycerate mutase (2,3-diphosphoglycerate-independent) (EC 5.4.2.12). Genes: gpmI (C1H69_12455, A0A2N7U2J9)
  (2R)-2-phosphoglycerate = (2R)-3-phosphoglycerate [RHEA:15901]
Step 4 of 5: phosphopyruvate hydratase (EC 4.2.1.11). Genes: eno (C1H69_07105, A0A2N7U6T5)
  (2R)-2-phosphoglycerate = phosphoenolpyruvate + H2O [RHEA:10164]
Step 5 of 5: pyruvate kinase (EC 2.7.1.40). Genes: pyk (C1H69_18270, A0A2N7TYP6), pyk (C1H69_09150, A0A2N7U5S1)
  pyruvate + ATP = phosphoenolpyruvate + ADP + H(+) [RHEA:18157]
